Nitrate reduction (assimilation) in Basidiobolus meristosporus CBS 931.73

Class: Nitrogen metabolism. Proteins placed by automatic annotation (unreviewed entries).

Member: nitrite reductase [NAD(P)H] (EC 1.7.1.4); nitrite reductase (NADH) (EC 1.7.1.15). Genes: K493DRAFT_291496 (A0A1Y1XJW9), K493DRAFT_370402 (A0A1Y1YG31), K493DRAFT_350434 (A0A1Y1YG65)
  NH4(+) + 3 NAD(+) + 2 H2O = nitrite + 3 NADH + 5 H(+) [RHEA:24628]
  NH4(+) + 3 NADP(+) + 2 H2O = nitrite + 3 NADPH + 5 H(+) [RHEA:24632]
